# Cellular respiration > oxidative phosphorylation > NADH dehydrogenase complex > module Q (electron output)

Organism: Zea mays
Source: MapMan bin assignment (PLAZA 5.0)

Cellular respiration > oxidative phosphorylation > NADH dehydrogenase complex > module Q (electron output) > component NQO5 (1):
- LOC118473450 (NADH dehydrogenase [ubiquinone] iron-sulfur protein 3-like)

Cellular respiration > oxidative phosphorylation > NADH dehydrogenase complex > module Q (electron output) > component NQO6/PSST (2):
LOC100127013, LOC100192583

Cellular respiration > oxidative phosphorylation > NADH dehydrogenase complex > module Q (electron output) > component NQO9/TYKY (2):
- LOC100283266 (uncharacterized LOC100283266)
- Zm00001eb213750

Identifier: 2.4.1.2
Parent bin: Cellular respiration > oxidative phosphorylation > NADH dehydrogenase complex
Child terms with annotated genes: Cellular respiration > oxidative phosphorylation > NADH dehydrogenase complex > module Q (electron output) > component NQO5 (1); Cellular respiration > oxidative phosphorylation > NADH dehydrogenase complex > module Q (electron output) > component NQO6/PSST (2); Cellular respiration > oxidative phosphorylation > NADH dehydrogenase complex > module Q (electron output) > component NQO9/TYKY (2)
